N-acetylneuraminate metabolism in Ursus maritimus

Class: Amino-sugar metabolism. Proteins placed by automatic annotation (unreviewed entries).

Member: N-acylneuraminate cytidylyltransferase (EC 2.7.7.43). Genes: CMAS (A0A384CAE9)
  an N-acylneuraminate + CTP = a CMP-N-acyl-beta-neuraminate + diphosphate [RHEA:11344]
Member: CMP-N-acetylneuraminate monooxygenase (EC 1.14.18.2). Genes: LOC103665030 (A0A384C8E9)
  CMP-N-acetyl-beta-neuraminate + 2 Fe(II)-[cytochrome b5] + O2 + 2 H(+) = CMP-N-glycoloyl-beta-neuraminate + 2 Fe(III)-[cytochrome b5] + H2O [RHEA:16145]
